Organism: Rattus rattus
Source: Rat Genome Database Pathway Ontology annotations
Evidence codes: ISO sequence orthology

Genes annotated directly (6):
- Tp53 (tumor protein p53): ISO PMID:23759327
- Ncoa2 (nuclear receptor coactivator 2): ISO PMID:23759327
- Ar (androgen receptor): ISO PMID:18008377
- Ncor2 (nuclear receptor corepressor 2): ISO PMID:23759327
- Pten (phosphatase and tensin homolog): ISO PMID:18008377
- Pik3ca (phosphatidylinositol-4,5-bisphosphate 3-kinase catalytic subunit alpha): ISO PMID:23759327

Pathway: prostate cancer pathway
Prostate cancer is a frequent form of cancer in men over the age of fifty. It is usually asymptomatic but when in an advanced stage, it may spread to other parts of the body, causing symptoms others than those sometimes observed. Several susceptibility as well as defective genes have been identified.
Identifier: PW:0000609
Synonyms: familial prostate cancer pathway; hereditary prostate cancer pathway; malignant tumor of the prostate pathway; prostatic cancer pathway
Parent terms: is a urogenital cancer pathway
